Selenocysteinyl-tRNA(Sec) biosynthesis in Lichenicoccus roseus

Class: Aminoacyl-tRNA biosynthesis. Proteins placed by automatic annotation (unreviewed entries).

Sub-pathway: L-seryl-tRNA(Sec) from L-serine and tRNA(Sec)
Step 1 of 1: serine--tRNA ligase (EC 6.1.1.11). Genes: serS (FE263_10405, A0A5R9J4B8)
  tRNA(Sec) + L-serine + ATP = L-seryl-tRNA(Sec) + AMP + diphosphate + H(+) [RHEA:42580]
  tRNA(Ser) + L-serine + ATP = L-seryl-tRNA(Ser) + AMP + diphosphate + H(+) [RHEA:12292]
